A KEGG organism pathway
Organism: Aerococcus tenax (Prokaryotes > Bacteria > Bacilli > Aerococcus)
Projected from a reference pathway through KEGG orthologs, so not all of it need apply to this organism.

Reactions:
Chloroacetaldehyde => Chloroacetic acid. Chloroacetaldehyde + NAD+ + H2O <=> Chloroacetic acid + NADH + H+ (R05286, EC 1.2.1.3). Catalysed by aldehyde dehydrogenase (NAD+): DBT50_003770, DBT50_007145.
trans-3-Chloro-2-propene-1-ol => trans-3-Chloroallyl aldehyde. trans-3-Chloro-2-propene-1-ol + NAD+ <=> trans-3-Chloroallyl aldehyde + NADH + H+ (R05233, EC 1.1.1.1). Catalysed by acetaldehyde dehydrogenase / alcohol dehydrogenase: adhE (DBT50_006350).
trans-3-Chloroallyl aldehyde => trans-3-Chloroacrylic acid. trans-3-Chloroallyl aldehyde + H2O <=> trans-3-Chloroacrylic acid + 2 H+ (R05237, EC 1.2.1.3). Catalysed by aldehyde dehydrogenase (NAD+): DBT50_003770, DBT50_007145.
cis-3-Chloro-2-propene-1-ol => cis-3-Chloroallyl aldehyde. cis-3-Chloro-2-propene-1-ol + NAD+ <=> cis-3-Chloroallyl aldehyde + NADH + H+ (R05234, EC 1.1.1.1). Catalysed by acetaldehyde dehydrogenase / alcohol dehydrogenase: adhE.
cis-3-Chloroallyl aldehyde => cis-3-Chloroacrylic acid. cis-3-Chloroallyl aldehyde + H2O <=> cis-3-Chloroacrylic acid + 2 H+ (R05238, EC 1.2.1.3). Catalysed by aldehyde dehydrogenase (NAD+): DBT50_003770, DBT50_007145.

The pathway described above: Chloroalkane and chloroalkene degradation - Aerococcus tenax
KEGG pathway atj00625
Class: Metabolism > Xenobiotics biodegradation and metabolism
